Organism: Onishia taeanensis. Proteins placed by automatic annotation (unreviewed entries).

Member: cytochrome-c oxidase (EC 7.1.1.9). Genes: SAMN05216571_102269 (A0A1G7PFX6), SAMN05216571_103297 (A0A1G7QJR2)
  4 Fe(II)-[cytochrome c] + O2 + 8 H(+)(in) = 4 Fe(III)-[cytochrome c] + 2 H2O + 4 H(+)(out) [RHEA:11436]
Other members. Genes: SAMN05216571_102266 (A0A1G7PFQ2)

Pathway: oxidative phosphorylation (energy metabolism) in Onishia taeanensis.
